A KEGG organism pathway
Organism: Streptomyces platensis (Prokaryotes > Bacteria > Actinomycetota > Streptomyces)
The steps and any description are KEGG's general ones. This genome's genes are matched to them by orthology.
Only part of this genome's gene assignments is listed here.

[Reaction sequence 1]
1. Pyruvate => (S)-2-Acetolactate. (S)-2-Acetolactate + CO2 <=> 2 Pyruvate (R00226, EC 2.2.1.6). Catalysed by acetolactate synthase I/II/III large subunit: CP981_04305, CP981_14145, CP981_27415; acetolactate synthase I/III small subunit: ilvN (CP981_27420).
2. (S)-2-Acetolactate <=> 3-Hydroxy-3-methyl-2-oxobutanoic acid (R05071, EC 1.1.1.86). Catalysed by ketol-acid reductoisomerase: ilvC (CP981_27425).
3. 3-Hydroxy-3-methyl-2-oxobutanoic acid <=> (R)-2,3-Dihydroxy-3-methylbutanoate. (R)-2,3-Dihydroxy-3-methylbutanoate + NADP+ <=> 3-Hydroxy-3-methyl-2-oxobutanoic acid + NADPH + H+ (R04440, EC 1.1.1.86). Catalysed by ketol-acid reductoisomerase: ilvC.
- Alternative to steps 2-3: (S)-2-Acetolactate => (R)-2,3-Dihydroxy-3-methylbutanoate. (R)-2,3-Dihydroxy-3-methylbutanoate + NADP+ <=> (S)-2-Acetolactate + NADPH + H+ (R04439, EC 1.1.1.86). Catalysed by ketol-acid reductoisomerase: ilvC.
4. (R)-2,3-Dihydroxy-3-methylbutanoate => 3-Methyl-2-oxobutanoic acid. (R)-2,3-Dihydroxy-3-methylbutanoate <=> 3-Methyl-2-oxobutanoic acid + H2O (R04441, EC 4.2.1.9). Catalysed by dihydroxy-acid dehydratase: CP981_22310.
5. 3-Methyl-2-oxobutanoic acid => L-Valine. L-Valine + 2-Oxoglutarate <=> 3-Methyl-2-oxobutanoic acid + L-Glutamate (R01214, EC 2.6.1.42). Catalysed by branched-chain amino acid aminotransferase: CP981_07380, CP981_27475.
6. New starting compound: 2-Oxobutanoate => (S)-2-Aceto-2-hydroxybutanoate. Pyruvate + 2-Oxobutanoate <=> (S)-2-Aceto-2-hydroxybutanoate + CO2 (R08648, EC 2.2.1.6). Catalysed by acetolactate synthase I/II/III large subunit: CP981_04305, CP981_14145, CP981_27415; acetolactate synthase I/III small subunit: ilvN.
7. (S)-2-Aceto-2-hydroxybutanoate <=> (R)-3-Hydroxy-3-methyl-2-oxopentanoate (R05069, EC 1.1.1.86). Catalysed by ketol-acid reductoisomerase: ilvC.
8. (R)-3-Hydroxy-3-methyl-2-oxopentanoate <=> (R)-2,3-Dihydroxy-3-methylpentanoate. (R)-2,3-Dihydroxy-3-methylpentanoate + NADP+ <=> (R)-3-Hydroxy-3-methyl-2-oxopentanoate + NADPH + H+ (R05068, EC 1.1.1.86). Catalysed by ketol-acid reductoisomerase: ilvC.
9. (R)-2,3-Dihydroxy-3-methylpentanoate => (S)-3-Methyl-2-oxopentanoic acid. (R)-2,3-Dihydroxy-3-methylpentanoate <=> (S)-3-Methyl-2-oxopentanoic acid + H2O (R05070, EC 4.2.1.9). Catalysed by dihydroxy-acid dehydratase: CP981_22310.
10. (S)-3-Methyl-2-oxopentanoic acid => L-Isoleucine. L-Isoleucine + 2-Oxoglutarate <=> (S)-3-Methyl-2-oxopentanoic acid + L-Glutamate (R02199, EC 2.6.1.42). Catalysed by branched-chain amino acid aminotransferase: CP981_07380, CP981_27475.

[Reaction sequence 2]
1. 3-Methyl-2-oxobutanoic acid + Acetyl-CoA => alpha-Isopropylmalate. alpha-Isopropylmalate + CoA <=> Acetyl-CoA + 3-Methyl-2-oxobutanoic acid + H2O (R01213, EC 2.3.3.13). Catalysed by 2-isopropylmalate synthase: leuA (CP981_12990), CP981_27520, CP981_35615.
2. alpha-Isopropylmalate <=> (2R,3S)-3-Isopropylmalate. alpha-Isopropylmalate <=> 2-Isopropylmaleate + H2O (R03968, EC 4.2.1.33). Catalysed by 3-isopropylmalate/(R)-2-methylmalate dehydratase large subunit: CP981_02315, leuC (CP981_27645); 3-isopropylmalate/(R)-2-methylmalate dehydratase small subunit: CP981_02300, leuD (CP981_27650). Then: (2R,3S)-3-Isopropylmalate <=> 2-Isopropylmaleate + H2O (R04001, EC 4.2.1.33). Catalysed by 3-isopropylmalate/(R)-2-methylmalate dehydratase large subunit: CP981_02315, leuC; 3-isopropylmalate/(R)-2-methylmalate dehydratase small subunit: CP981_02300, leuD.
3. (2R,3S)-3-Isopropylmalate => 4-Methyl-2-oxopentanoate. (2R,3S)-3-Isopropylmalate + NAD+ <=> (2S)-2-Isopropyl-3-oxosuccinate + NADH + H+ (R04426, EC 1.1.1.85). Catalysed by 3-isopropylmalate dehydrogenase: CP981_27470. Then: 4-Methyl-2-oxopentanoate + CO2 <=> (2S)-2-Isopropyl-3-oxosuccinate (R01652). Non-enzymatic.

[Reaction sequence 3 (genes listed for only part of it)]
1. Pyruvate => (R)-2-Methylmalate. Reaction R07399.
2. (R)-2-Methylmalate => 2-Methylmaleate. (R)-2-Methylmalate <=> 2-Methylmaleate + H2O (R03896, EC 4.2.1.35). Catalysed by 3-isopropylmalate/(R)-2-methylmalate dehydratase large subunit: CP981_02315, leuC; 3-isopropylmalate/(R)-2-methylmalate dehydratase small subunit: CP981_02300, leuD.
3. 2-Methylmaleate => D-erythro-3-Methylmalate. 2-Methylmaleate + H2O <=> D-erythro-3-Methylmalate (R03898, EC 4.2.1.35). Catalysed by 3-isopropylmalate/(R)-2-methylmalate dehydratase large subunit: CP981_02315, leuC; 3-isopropylmalate/(R)-2-methylmalate dehydratase small subunit: CP981_02300, leuD.
4. D-erythro-3-Methylmalate => 2-Oxobutanoate. 2-Oxobutanoate + CO2 + NADH + H+ <=> D-erythro-3-Methylmalate + NAD+ (R00994, EC 1.1.1.85). Catalysed by 3-isopropylmalate dehydrogenase: CP981_27470.

[Further reactions]
- L-Threonine => 2-Oxobutanoate. L-Threonine <=> 2-Oxobutanoate + Ammonia (R00996, EC 4.3.1.19). Catalysed by threonine dehydratase: CP981_24795.
- 3-Methyl-2-oxobutanoic acid <=> L-Valine. L-Valine + Pyruvate <=> 3-Methyl-2-oxobutanoic acid + L-Alanine (R01215, EC 2.6.1.66). Catalysed by alanine-synthesizing transaminase: CP981_24880, CP981_32940.
- L-Leucine <=> 4-Methyl-2-oxopentanoate. L-Leucine + 2-Oxoglutarate <=> 4-Methyl-2-oxopentanoate + L-Glutamate (R01090, EC 2.6.1.42). Catalysed by branched-chain amino acid aminotransferase: CP981_07380, CP981_27475.

Name of this pathway: Valine, leucine and isoleucine biosynthesis - Streptomyces platensis
KEGG pathway spla00290
Class: Metabolism > Amino acid metabolism

[Modules complete in this genome]
- Valine/isoleucine biosynthesis, pyruvate => valine / 2-oxobutanoate => isoleucine (M00019)
- Isoleucine biosynthesis, threonine => 2-oxobutanoate => isoleucine (M00570)
- Leucine biosynthesis, 2-oxoisovalerate => 2-oxoisocaproate (M00432)
